Secondary metabolism > terpenoids > carotenoid biosynthesis > xanthophylls > neoxanthin synthase (ABA4)
Vaccinium macrocarpon, MapMan bin assignment (PLAZA 5.0)

Identifier: 9.1.6.2.4
Parent bin: Secondary metabolism > terpenoids > carotenoid biosynthesis > xanthophylls

Genes assigned to this bin (1):
- vmacro05556
